Molybdopterin biosynthesis in Aerolutibacter ruishenii

Class: Cofactor biosynthesis. Proteins placed by automatic annotation (unreviewed entries).

Member: molybdopterin synthase (EC 2.8.1.12). Genes: IP93_02753 (A0A562LI09)
  2 [molybdopterin-synthase sulfur-carrier protein]-C-terminal-Gly-aminoethanethioate + cyclic pyranopterin phosphate + H2O = molybdopterin + 2 [molybdopterin-synthase sulfur-carrier protein]-C-terminal Gly-Gly + 2 H(+) [RHEA:26333]
Member: molybdopterin molybdotransferase (EC 2.10.1.1). Genes: IP93_02751 (A0A562LI08)
  adenylyl-molybdopterin + molybdate = Mo-molybdopterin + AMP + H(+) [RHEA:35047]
Member: GTP 3',8-cyclase (EC 4.1.99.22). Genes: moaA (IP93_02749, A0A562LI10)
  GTP + AH2 + S-adenosyl-L-methionine = (8S)-3',8-cyclo-7,8-dihydroguanosine 5'-triphosphate + 5'-deoxyadenosine + L-methionine + A + H(+) [RHEA:49576]
Other members. Genes: IP93_02750 (A0A562LHY1)
